Organism: Polyporus arcularius HHB13444. Proteins placed by automatic annotation (unreviewed entries).

Sub-pathway: UMP from uridine
Step 1 of 1: uridine/cytidine kinase (EC 2.7.1.48). Genes: K466DRAFT_580322 (A0A5C3PVZ6)
  cytidine + ATP = CMP + ADP + H(+) [RHEA:24674]
  uridine + ATP = UMP + ADP + H(+) [RHEA:16825]

Pathway: UMP biosynthesis via salvage pathway (pyrimidine metabolism) in Polyporus arcularius HHB13444.
